Pyridoxine 5'-phosphate biosynthesis in Microvirga lotononidis

Class: Cofactor biosynthesis. Proteins placed by automatic annotation (unreviewed entries).

Sub-pathway: pyridoxine 5'-phosphate from D-erythrose 4-phosphate
Step 4 of 5: 4-hydroxythreonine-4-phosphate dehydrogenase (EC 1.1.1.262). Genes: pdxA (MicloDRAFT_00049040, I4YWI0)
  4-(phosphooxy)-L-threonine + NAD(+) = 3-amino-2-oxopropyl phosphate + CO2 + NADH [RHEA:32275]
Step 5 of 5: pyridoxine 5'-phosphate synthase (EC 2.6.99.2). Genes: pdxJ (MicloDRAFT_00020930, I4Z070)
  3-amino-2-oxopropyl phosphate + 1-deoxy-D-xylulose 5-phosphate = pyridoxine 5'-phosphate + phosphate + 2 H2O + H(+) [RHEA:15265]
